Organism: Lonchura striata. Proteins placed by automatic annotation (unreviewed entries).

Sub-pathway: protoheme from protoporphyrin-IX
Step 1 of 1: protoporphyrin ferrochelatase (EC 4.98.1.1). Genes: FECH (RLOC_00014957, A0A218UCG7)
  heme b + 2 H(+) = protoporphyrin IX + Fe(2+) [RHEA:22584]

Pathway: protoheme biosynthesis (porphyrin-containing compound metabolism) in Lonchura striata.
